Phytohormone action > gibberellin > perception and signal transduction > receptor protein (GID1)
Glycine max, MapMan bin assignment (PLAZA 5.0)

Identifier: 11.6.2.1
Parent bin: Phytohormone action > gibberellin > perception and signal transduction

Genes assigned to this bin (5):
- GID1C2 (gibberellin receptor GID1C)
- LOC100788435 (gibberellin receptor GID1B)
- LOC100804463 (gibberellin receptor GID1B)
- LOC100812133 (gibberellin receptor GID1B)
- LOC100815161 (gibberellin receptor GID1C)
